L-proline biosynthesis in Candidatus Thiodictyon syntrophicum

Class: Amino-acid biosynthesis. Proteins placed by automatic annotation (unreviewed entries).

Sub-pathway: L-glutamate 5-semialdehyde from L-glutamate
Step 1 of 2: glutamate 5-kinase (EC 2.7.2.11). Genes: proB (THSYN_24315, A0A2K8UDW2)
  L-glutamate + ATP = L-glutamyl 5-phosphate + ADP [RHEA:14877]
Step 2 of 2: glutamate-5-semialdehyde dehydrogenase (EC 1.2.1.41). Genes: proA (THSYN_22710, A0A2K8UEG8)
  L-glutamate 5-semialdehyde + phosphate + NADP(+) = L-glutamyl 5-phosphate + NADPH + H(+) [RHEA:19541]

Sub-pathway: L-proline from L-glutamate 5-semialdehyde
Step 1 of 1: pyrroline-5-carboxylate reductase (EC 1.5.1.2). Genes: proC (THSYN_24750, A0A2K8UHA2)
  L-proline + NAD(+) = (S)-1-pyrroline-5-carboxylate + NADH + 2 H(+) [RHEA:14105]
  L-proline + NADP(+) = (S)-1-pyrroline-5-carboxylate + NADPH + 2 H(+) [RHEA:14109]
